RNA processing > pre-mRNA splicing > U2-type-intron-specific major spliceosome > U1 small nuclear ribonucleoprotein particle (snRNP) > accessory protein activities
Saccharum spontaneum, MapMan bin assignment (PLAZA 5.0)

Identifier: 16.2.1.1.5
Parent bin: RNA processing > pre-mRNA splicing > U2-type-intron-specific major spliceosome > U1 small nuclear ribonucleoprotein particle (snRNP)
Child terms with annotated genes: RNA processing > pre-mRNA splicing > U2-type-intron-specific major spliceosome > U1 small nuclear ribonucleoprotein particle (snRNP) > accessory protein activities > pre-mRNA splicing factor (RBM25) (5); RNA processing > pre-mRNA splicing > U2-type-intron-specific major spliceosome > U1 small nuclear ribonucleoprotein particle (snRNP) > accessory protein activities > pre-mRNA-processing protein (LUC7) (12); RNA processing > pre-mRNA splicing > U2-type-intron-specific major spliceosome > U1 small nuclear ribonucleoprotein particle (snRNP) > accessory protein activities > pre-mRNA-processing protein (PRP39) (4); RNA processing > pre-mRNA splicing > U2-type-intron-specific major spliceosome > U1 small nuclear ribonucleoprotein particle (snRNP) > accessory protein activities > pre-mRNA-processing protein (PRP40A/B) (2); RNA processing > pre-mRNA splicing > U2-type-intron-specific major spliceosome > U1 small nuclear ribonucleoprotein particle (snRNP) > accessory protein activities > pre-mRNA-processing protein (PRP40C) (7)

RNA processing > pre-mRNA splicing > U2-type-intron-specific major spliceosome > U1 small nuclear ribonucleoprotein particle (snRNP) > accessory protein activities > pre-mRNA splicing factor (RBM25) (5):
- Sspon.06G0006390-1A
- Sspon.06G0006390-1P
- Sspon.06G0006390-2B
- Sspon.06G0006390-3C
- Sspon.06G0006390-4D

RNA processing > pre-mRNA splicing > U2-type-intron-specific major spliceosome > U1 small nuclear ribonucleoprotein particle (snRNP) > accessory protein activities > pre-mRNA-processing protein (LUC7) (12):
- Sspon.02G0019260-3C
- Sspon.04G0026240-2D
- Sspon.01G0032480-2D
- Sspon.02G0019260-2B
- Sspon.04G0008660-3C
- Sspon.02G0019260-1A
- Sspon.02G0019260-4D
- Sspon.01G0063290-1D
- Sspon.04G0026240-1B
- Sspon.04G0008660-2B
- Sspon.01G0032480-1A
- Sspon.01G0047680-1B

RNA processing > pre-mRNA splicing > U2-type-intron-specific major spliceosome > U1 small nuclear ribonucleoprotein particle (snRNP) > accessory protein activities > pre-mRNA-processing protein (PRP39) (4):
Sspon.01G0035810-3P, Sspon.06G0007300-3C, Sspon.01G0035810-1P, Sspon.01G0035810-1B

RNA processing > pre-mRNA splicing > U2-type-intron-specific major spliceosome > U1 small nuclear ribonucleoprotein particle (snRNP) > accessory protein activities > pre-mRNA-processing protein (PRP40A/B) (2):
Sspon.03G0033600-2C, Sspon.03G0033600-1B

RNA processing > pre-mRNA splicing > U2-type-intron-specific major spliceosome > U1 small nuclear ribonucleoprotein particle (snRNP) > accessory protein activities > pre-mRNA-processing protein (PRP40C) (7):
- Sspon.01G0019810-1A
- Sspon.01G0019810-1P
- Sspon.01G0019810-1T
- Sspon.01G0019810-2B
- Sspon.01G0019810-2P
- Sspon.01G0019810-3C
- Sspon.01G0019810-4D
